Organism: Habropoda laboriosa. Proteins placed by automatic annotation (unreviewed entries).

Member: molybdopterin synthase (EC 2.8.1.12). Genes: Mocs2 (WH47_05862, A0A0L7QTK5)
  2 [molybdopterin-synthase sulfur-carrier protein]-C-terminal-Gly-aminoethanethioate + cyclic pyranopterin phosphate + H2O = molybdopterin + 2 [molybdopterin-synthase sulfur-carrier protein]-C-terminal Gly-Gly + 2 H(+) [RHEA:26333]
Member: molybdopterin molybdotransferase (EC 2.10.1.1); molybdopterin adenylyltransferase (EC 2.7.7.75). Genes: WH47_02564 (A0A0L7QWC3)
  adenylyl-molybdopterin + molybdate = Mo-molybdopterin + AMP + H(+) [RHEA:35047]
  molybdopterin + ATP + H(+) = adenylyl-molybdopterin + diphosphate [RHEA:31331]
Member: cyclic pyranopterin monophosphate synthase (EC 4.6.1.17). Genes: WH47_11476 (A0A0L7QL20)
  (8S)-3',8-cyclo-7,8-dihydroguanosine 5'-triphosphate = cyclic pyranopterin phosphate + diphosphate [RHEA:49580]
Member: cyclic pyranopterin monophosphate synthase (EC 4.6.1.17); GTP 3',8-cyclase (EC 4.1.99.22). Genes: WH47_11475 (A0A0L7QL38)
  (8S)-3',8-cyclo-7,8-dihydroguanosine 5'-triphosphate = cyclic pyranopterin phosphate + diphosphate [RHEA:49580]
  GTP + AH2 + S-adenosyl-L-methionine = (8S)-3',8-cyclo-7,8-dihydroguanosine 5'-triphosphate + 5'-deoxyadenosine + L-methionine + A + H(+) [RHEA:49576]
Other members. Genes: Mocs2 (WH47_05863, A0A0L7QTU1)

Pathway: molybdopterin biosynthesis (cofactor biosynthesis) in Habropoda laboriosa.
